Na+-translocating Fd:NADH oxidoreductase in Candidatus Aminicenantes bacterium

Genome GCA_020344415.1 (Other_Bacteria); 6 of 6 orthologous groups present.

- RnfA, Na+-translocating ferredoxin:NAD+ oxidoreductase RNF, RnfA subunit (COG4657; EC 7.2.1.2): JSV96_16650 (UCC39396.1, 191 aa)
- RnfB, Na+-translocating ferredoxin:NAD+ oxidoreductase RNF, RnfB subunit (COG2878; EC 7.2.1.2): JSV96_01020 (UCC40073.1, 638 aa), JSV96_16645 (UCC39395.1, 270 aa)
- RnfC, Na+-translocating ferredoxin:NAD+ oxidoreductase  RNF, RnfC subunit (COG4656; EC 7.2.1.2): JSV96_11865 (UCC38520.1, 343 aa), JSV96_16670 (UCC39400.1, 439 aa)
- RnfD, Na+-translocating ferredoxin:NAD+ oxidoreductase  RNF, RnfD subunit (COG4658; EC 7.2.1.2): JSV96_16665 (UCC39399.1, 324 aa)
- RnfE, Na+-translocating ferredoxin:NAD+ oxidoreductase  RNF, RnfE subunit (COG4660; EC 7.2.1.2): JSV96_16655 (UCC39397.1, 203 aa)
- RnfG, Na+-translocating ferredoxin:NAD+ oxidoreductase RNF, RnfG subunit (COG4659; EC 7.2.1.2): JSV96_16660 (UCC39398.1, 201 aa)
